Valine, leucine, and isoleucine metabolism in Halalkalibacillus halophilus DSM 18494
Subsystem of EMBL GEMs Halalkalibacillus halophilus DSM 18494, a genome-scale metabolic model of Halalkalibacillus halophilus DSM 18494. It holds 7 reactions and 5 genes.
The model file names no subsystems; reactions are grouped by the subsystem or pathway that their identifiers have in BiGG, VMH, KEGG or MetaCyc, so a group may be only a fragment of its pathway.

1. 3-hydroxyisobutyryl-CoA hydrolase, EC 3.1.2.4
   H2O + (S)-3-Hydroxyisobutyryl-CoA => Coenzyme A + H+ + 3-Hydroxy-2-methylpropanoate  (cytosol)
   Genes: WP_027963093.1

2. 2-aceto-2-hydroxybutanoate synthase, EC 2.2.1.6
   2-Oxobutanoate + H+ + Pyruvate => (S)-2-Aceto-2-hydroxybutanoate + CO2  (cytosol)

3. Ketol-acid reductoisomerase (2-Acetolactate), EC 1.1.1.86
   (S)-2-Aceto-2-hydroxybutanoate + H+ + Nicotinamide adenine dinucleotide phosphate - reduced <=> (R)-2,3-Dihydroxy-3-methylpentanoate + Nicotinamide adenine dinucleotide phosphate  (cytosol)

4. Dihydroxy-acid dehydratase (2,3-dihydroxy-3-methylpentanoate), EC 4.2.1.9
   (R)-2,3-Dihydroxy-3-methylpentanoate => (S)-3-Methyl-2-oxopentanoate + H2O  (cytosol)

5. Acyl CoA dehydrogenase  isobutyryl CoA, EC 1.3.99.2
   O2 + 2 Isobutyryl-CoA => 2 H2O + 2 2-Methylprop-2-enoyl-CoA  (cytosol)
   Genes: WP_027963299.1 or WP_027964322.1 or WP_084500719.1

6. L leucine dehydrogenase, EC 1.4.1.9
   H2O + L-Leucine + Nicotinamide adenine dinucleotide <=> 4-Methyl-2-oxopentanoate + H+ + Nicotinamide adenine dinucleotide - reduced + Ammonium  (cytosol)
   Genes: WP_027963387.1

7. Valine dehydrogenase, EC 1.4.1.23, 1.4.1.9
   H2O + Nicotinamide adenine dinucleotide + L-Valine <=> 3-Methyl-2-oxobutanoate + H+ + Nicotinamide adenine dinucleotide - reduced + Ammonium  (cytosol)
   Genes: WP_027963387.1